Mastl
Organism: Rattus norvegicus (translated from human by orthology)
Evidence: text mining, prediction, high-throughput screens or automatic expansion of pathway diagrams; not curated as such by hand
Identifier: A0A8I6A106

Text-mined or predicted regulation:
1. Transcription factors without a cited paper, each regulates transcription of Mastl: A0A8I5ZPH2 [ReMap, DoRothEA confidence D]; E2f4, Foxa1 [PAZAR, DoRothEA confidence D]